Tricarboxylic acid cycle in Glycomyces sambucus

Class: Carbohydrate metabolism. Proteins placed by automatic annotation (unreviewed entries).

Sub-pathway: (S)-malate from fumarate
Step 1 of 1: fumarate hydratase (EC 4.2.1.2). Genes: fumC (SAMN05216298_5000, A0A1G9MIN7)
  (S)-malate = fumarate + H2O [RHEA:12460]

Sub-pathway: isocitrate from oxaloacetate
Step 1 of 2: citrate synthase (unknown stereospecificity) (EC 2.3.3.16); citrate (Si)-synthase (EC 2.3.3.1). Genes: SAMN05216298_0777 (A0A1G9DAY8), SAMN05216298_4711 (A0A1G9LXR1)
  oxaloacetate + acetyl-CoA + H2O = citrate + CoA + H(+) [RHEA:16845]
Step 2 of 2: aconitate hydratase (EC 4.2.1.3). Genes: SAMN05216298_0832 (A0A1G9DDV0)
  citrate = D-threo-isocitrate [RHEA:10336]

Sub-pathway: succinyl-CoA from 2-oxoglutarate (dehydrogenase route)
Step 1 of 1: dihydrolipoyllysine-residue succinyltransferase (EC 2.3.1.61); oxoglutarate dehydrogenase (succinyl-transferring) (EC 1.2.4.2). Genes: SAMN05216298_4375 (A0A1G9L9E2)
  N(6)-[(R)-dihydrolipoyl]-L-lysyl-[protein] + succinyl-CoA = N(6)-[(R)-S(8)-succinyldihydrolipoyl]-L-lysyl-[protein] + CoA [RHEA:15213]
  N(6)-[(R)-lipoyl]-L-lysyl-[protein] + 2-oxoglutarate + H(+) = N(6)-[(R)-S(8)-succinyldihydrolipoyl]-L-lysyl-[protein] + CO2 [RHEA:12188]

Sub-pathway: succinate from succinyl-CoA (ligase route)
Step 1 of 1: succinate--CoA ligase (ADP-forming) (EC 6.2.1.5); succinate--CoA ligase (GDP-forming) (EC 6.2.1.4). Genes: sucC (SAMN05216298_3552, A0A1G9JCC2), sucD (SAMN05216298_3551, A0A1G9JCQ6)
  succinate + ATP + CoA = succinyl-CoA + ADP + phosphate [RHEA:17661]
  GTP + succinate + CoA = succinyl-CoA + GDP + phosphate [RHEA:22120]

Not placed at a step:
Other members. Genes: SAMN05216298_0096 (A0A1G9N3E2)
